Organism: Glycine max
Source: MapMan bin assignment (PLAZA 5.0)

Canonical component alpha (4):
GPA1 GPA2 LOC100781223 LOC100800120

Non-canonical component alpha (12):
Glyma.02G062251, Glyma.11G123100, LOC100778059, LOC100791124, LOC100794534, LOC100794860, LOC100802942, LOC100803926, LOC100817090, LOC100818681, LOC100820512, LOC112997598

Component beta (4):
- LOC100794776 (guanine nucleotide-binding protein subunit beta-1)
- LOC100782117 (guanine nucleotide-binding protein subunit beta-2)
- LOC100787237 (guanine nucleotide-binding protein subunit beta-1)
- LOC100811645 (guanine nucleotide-binding protein subunit beta-2-like)

Component gamma (12):
AMT4.5 LOC100784824 LOC100798973 LOC100812916 DEP1 LOC100798914 LOC100813941 LOC100817458 LOC100779336 LOC100787066 Glyma.11G175119 LOC100527128

MapMan bin: Multi-process regulation > G-protein-dependent signalling > heterotrimeric G-protein complex
Identifier: 27.9.2
Parent bin: Multi-process regulation > G-protein-dependent signalling
Child terms with annotated genes: Multi-process regulation > G-protein-dependent signalling > heterotrimeric G-protein complex > canonical component alpha (GPA) (4); Multi-process regulation > G-protein-dependent signalling > heterotrimeric G-protein complex > non-canonical component alpha (XLG) (12); Multi-process regulation > G-protein-dependent signalling > heterotrimeric G-protein complex > component beta (4); Multi-process regulation > G-protein-dependent signalling > heterotrimeric G-protein complex > component gamma (12)
